# Bacterial secretion system - Aminipila terrae
KEGG pathway amic03070
Organism: Aminipila terrae (Prokaryotes > Bacteria > Clostridia > Aminipila)
Projected from a reference pathway through KEGG orthologs, so not all of it need apply to this organism.
Class: Environmental Information Processing > Membrane transport

Genes:
  secD (Ami3637_16020): protein translocase subunit SecD [K12257]
  secE (Ami3637_10770): preprotein translocase subunit SecE [K03073]
  secG (Ami3637_12705): preprotein translocase subunit SecG [K03075]
  secY (Ami3637_05330): preprotein translocase subunit SecY [K03076]
  yajC (Ami3637_16010): preprotein translocase subunit YajC [K03210]
  yidC (Ami3637_07480): membrane protein insertase YidC [K03217]
  secA (Ami3637_09235): preprotein translocase subunit SecA [K03070; EC 7.4.2.8]
  ftsY (Ami3637_02995): signal recognition particle-docking protein FtsY [K03110]
  Ami3637_13195: signal recognition particle protein [K03106; EC 3.6.5.4]
